5-aminoimidazole ribonucleotide biosynthesis I

Organism: Fragaria vesca subsp. Vesca
Source: Fvesca_vescaCyc enzyme list, placed on PMN pathways by enzyme name (computationally predicted pathway/genome database)

Reactions in order:
1. 5-phospho-α-D-ribose 1-diphosphate + L-glutamine + H2O => 5-phospho-β-D-ribosylamine + diphosphate + L-glutamate (EC 2.4.2.14; PRPPAMIDOTRANS-RXN)
   enzyme: amidophosphoribosyltransferase, encoded by FvH4_7g05510, FvH4_5g16580, FvH4_1g25950
2. 5-phospho-β-D-ribosylamine + ATP + glycine => H+ + ADP + phosphate + N1-(5-phospho-β-D-ribosyl)glycinamide (EC 6.3.4.13; GLYRIBONUCSYN-RXN)
   no enzyme is linked to this step in the database
3. an N10-formyltetrahydrofolate + N1-(5-phospho-β-D-ribosyl)glycinamide => a tetrahydrofolate + N2-formyl-N1-(5-phospho-β-D-ribosyl)glycinamide + H+ (EC 2.1.2.2; GART-RXN)
   enzyme: phosphoribosylglycinamide formyltransferase, encoded by FvH4_5g23990
4. ATP + N2-formyl-N1-(5-phospho-β-D-ribosyl)glycinamide + L-glutamine + H2O => H+ + L-glutamate + ADP + phosphate + 2-(formamido)-N1-(5-phospho-β-D-ribosyl)acetamidine (EC 6.3.5.3; FGAMSYN-RXN)
   enzyme: phosphoribosylformylglycinamide synthetase, encoded by FvH4_5g19530, FvH4_6g26921
5. ATP + 2-(formamido)-N1-(5-phospho-β-D-ribosyl)acetamidine => H+ + ADP + phosphate + 5-amino-1-(5-phospho-β-D-ribosyl)imidazole (EC 6.3.3.1; AIRS-RXN)
   enzyme: phosphoribosylformylglycinamide cyclo-ligase, encoded by FvH4_1g23040

Genes (7): FvH4_7g05510, FvH4_5g16580, FvH4_1g25950, FvH4_5g23990, FvH4_5g19530, FvH4_6g26921, FvH4_1g23040

Identifier: PWY-6121
Pathway class: 5-Aminoimidazole Ribonucleotide Biosynthesis
Part of: superpathway of purine nucleotides de novo biosynthesis I
Linked pathways: glycine -> glycine biosynthesis I; 5-amino-1-(5-phospho-β-D-ribosyl)imidazole -> inosine-5'-phosphate biosynthesis I
Evidence in the reference record: experimental

Summary (from the reference record of this pathway):
5-amino-1-(5-phospho-β-D-ribosyl)imidazole (AIR) is a key intermediate in the biosynthesis of purine nocleotides and thiamine. It is synthesized from 5-phospho-α-D-ribose 1-diphosphate (PRPP) in 5 steps, catalyzed by the enzymes amidophosphoribosyl transferase, phosphoribosylamine-glycine ligase, phosphoribosylglycinamide formyltransferase, phosphoribosylformylglycinamide synthetase and phosphoribosylformylglycinamide cyclo-ligase. The pathway is highly conserved among organisms, but its regulation and the organization of the genes encoding the enzymes vary. Regulation of the pathway has been well studied in microbes such as Escherichia coli, Bacillus subtilis and Saccharomyces cerevisiae, but little is known about its regulation in higher eukaryotes [PMID 8938402]. Some organisms, such as the mycoplasmas, do not biosynthesize purine and pyrimidine bases de novo and must rely on salvage pathways [PMID 11737647].
